DNA damage response > DNA repair polymerase activities > DNA polymerase theta (TEB)
Coffea canephora, MapMan bin assignment (PLAZA 5.0)

Identifier: 14.2.2
Parent bin: DNA damage response > DNA repair polymerase activities

Genes assigned to this bin (1):
- Cc08_g08480
